Pathway: Sulfur metabolism - Aliivibrio wodanis
KEGG pathway awd00920
Organism: Aliivibrio wodanis (Prokaryotes > Bacteria > other Gammaproteobacteria > Aliivibrio)
The steps and any description are KEGG's general ones. This genome's genes are matched to them by orthology.
Class: Metabolism > Energy metabolism

Assimilatory sulfate reduction, sulfate => H2S (module M00176, complete in this genome):
Step 1: Sulfate <=> Adenylyl sulfate. ATP + Sulfate <=> Diphosphate + Adenylyl sulfate (R00529, EC 2.7.7.4). Catalysed by sulfate adenylyltransferase subunit 1: cysN (AWOD_I_0226), cysN (AWOD_I_2351); sulfate adenylyltransferase subunit 2: cysD (AWOD_I_0223), cysD (AWOD_I_2352).
Step 2: Adenylyl sulfate => 3'-Phosphoadenylyl sulfate. ATP + Adenylyl sulfate <=> ADP + 3'-Phosphoadenylyl sulfate (R00509, EC 2.7.1.25). Catalysed by adenylylsulfate kinase: cysC (AWOD_I_0224), cysC (AWOD_I_2349).
Step 3: 3'-Phosphoadenylyl sulfate => Sulfite. Thioredoxin + 3'-Phosphoadenylyl sulfate <=> Thioredoxin disulfide + Sulfite + Adenosine 3',5'-bisphosphate (R02021, EC 1.8.4.8). Catalysed by phosphoadenosine phosphosulfate reductase: cysH (AWOD_I_2368).
Step 4: Sulfite <=> Hydrogen sulfide. Hydrogen sulfide + 3 NADP+ + 3 H2O <=> Sulfite + 3 NADPH + 3 H+ (R00858, EC 1.8.1.2). Catalysed by sulfite reductase (NADPH) flavoprotein alpha-component: cysJ (AWOD_I_2370); sulfite reductase (NADPH) hemoprotein beta-component: cysI (AWOD_I_2369).

Cysteine biosynthesis, serine => cysteine (module M00021, complete in this genome):
Step 1: L-Serine => O-Acetyl-L-serine. L-Serine + Acetyl-CoA <=> O-Acetyl-L-serine + CoA (R00586, EC 2.3.1.30). Catalysed by serine O-acetyltransferase: cysE (AWOD_I_0254).
Step 2: O-Acetyl-L-serine + Hydrogen sulfide => L-Cysteine. O-Acetyl-L-serine + Hydrogen sulfide <=> L-Cysteine + Acetate (R00897, EC 2.5.1.47). Catalysed by cysteine synthase: AWOD_I_1675, cysK (AWOD_I_2013).

Further reactions:
  3'-Phosphoadenylyl sulfate => Adenylyl sulfate. 3'-Phosphoadenylyl sulfate + H2O <=> Adenylyl sulfate + Orthophosphate (R00508, EC 3.1.3.7). Catalysed by 3'(2'), 5'-bisphosphate nucleotidase: cysQ (AWOD_I_2545).
  O-Succinyl-L-homoserine + Hydrogen sulfide => Succinate + L-Homocysteine. O-Succinyl-L-homoserine + Hydrogen sulfide <=> L-Homocysteine + Succinate (R01288, EC 2.5.1.48). Catalysed by cystathionine gamma-synthase: metB (AWOD_I_0335).
  Thiosulfate => Sulfite. Thiosulfate + Cyanide ion <=> Sulfite + Thiocyanate (R01931, EC 2.8.1.1). Catalysed by thiosulfate/3-mercaptopyruvate sulfurtransferase: AWOD_I_1256; thiosulfate sulfurtransferase: glpE (AWOD_I_2532).
  Tetrathionate => Thiosulfate. Tetrathionate + 2 e- <=> 2 Thiosulfate (R10150). Catalysed by tetrathionate reductase subunit A: AWOD_II_1122; tetrathionate reductase subunit B: AWOD_II_1120; tetrathionate reductase subunit C: AWOD_II_1121.
  L-Homoserine => O-Succinyl-L-homoserine. Succinyl-CoA + L-Homoserine <=> CoA + O-Succinyl-L-homoserine (R01777, EC 2.3.1.46). Catalysed by homoserine O-succinyltransferase/O-acetyltransferase: metA (AWOD_I_2140).

Modules complete in this genome:
  Cysteine biosynthesis, serine => cysteine (M00021)
  Assimilatory sulfate reduction, sulfate => H2S (M00176)
